# Photosynthesis > photophosphorylation > photosystem II > photosynthetic acclimation > plastoquinone redox state signalling > regulatory kinase *(CSK)

Organism: Solanum tuberosum
Source: MapMan bin assignment (Mercator4 v7, UniTato)

Genes assigned to this bin (1):
- Soltu.DM.05G010000

Identifier: 1.1.1.5.5.1
Parent bin: Photosynthesis > photophosphorylation > photosystem II > photosynthetic acclimation > plastoquinone redox state signalling
